Organism: Glycine max
Source: MapMan bin assignment (PLAZA 5.0)

Genes assigned to this bin (2):
- LOC100792228 (dol-P-Glc:Glc(2)Man(9)GlcNAc(2)-PP-Dol alpha-1,2-glucosyltransferase)
- LOC100792293 (dol-P-Glc:Glc(2)Man(9)GlcNAc(2)-PP-Dol alpha-1,2-glucosyltransferase)

MapMan bin: Protein modification > glycosylation > N-linked glycosylation > dolichol-phosphate-linked oligosaccharide precursor assembly > alpha-1,2 glucosyltransferase (ALG10)
Identifier: 18.1.1.4.11
Parent bin: Protein modification > glycosylation > N-linked glycosylation > dolichol-phosphate-linked oligosaccharide precursor assembly
